Pathway: Sulfur metabolism - Paenibacillus taichungensis
KEGG pathway ptac00920
Organism: Paenibacillus taichungensis (Prokaryotes > Bacteria > Bacilli > Paenibacillus)
Genes are placed on KEGG's reference pathway by orthology. The organism may not use every step.
Only part of this genome's gene assignments is listed here.
Class: Metabolism > Energy metabolism

Sulfur is an essential element for life and the metabolism of organic sulfur compounds plays an important role in the global sulfur cycle. Sulfur occurs in various oxidation states ranging from +6 in sulfate to -2 in sulfide (H2S). Sulfate reduction can occur in both an energy consuming assimilatory pathway and an energy producing dissimilatory pathway. The assimilatory pathway, which is found in a wide range of organisms, produces reduced sulfur compounds for the biosynthesis of S-containing amino acids and does not lead to direct excretion of sulfide. In the dissimilatory pathway, which is restricted to obligatory anaerobic bacterial and archaeal lineages, sulfate (or sulfur) is the terminal electron acceptor of the respiratory chain producing large quantities of inorganic sulfide. Both pathways start from the activation of sulfate by reaction with ATP to form adenylyl sulfate (APS). In the assimilatory pathway APS is converted to 3'-phosphoadenylyl sulfate (PAPS) and then reduced to sulfite, and sulfite is further reduced to sulfide by the assimilatory sulfite reductase. In the dissimilatory pathway APS is directly reduced to sulfite, and sulfite is further reduced to sulfide by the dissimilatory sulfite reductase. The capacity for oxidation of sulfur is quite widespread among bacteria and archaea, comprising phototrophs and chemolithoautotrophs. The SOX (sulfur-oxidation) system is a well-known sulfur oxidation pathway and is found in both photosynthetic and non-photosynthetic sulfur-oxidizing bacteria. Green sulfur bacteria and purple sulfur bacteria carry out anoxygenic photosynthesis with reduced sulfur compounds such as sulfide and elemental sulfur, as well as thiosulfate (in some species with the SOX system), as the electron donor for photoautotrophic growth. In some chemolithoautotrophic sulfur oxidizers (such as Thiobacillus denitrificans), it has been suggested that dissimilatory sulfur reduction enzymes operate in the reverse direction, forming a sulfur oxidation pathway from sulfite to APS and then to sulfate.

## Assimilatory sulfate reduction, sulfate => H2S (module M00176, complete in this genome)
1. Sulfate <=> Adenylyl sulfate. ATP + Sulfate <=> Diphosphate + Adenylyl sulfate (R00529, EC 2.7.7.4). Catalysed by sulfate adenylyltransferase: sat (ACJYJG_27580).
2. Adenylyl sulfate => 3'-Phosphoadenylyl sulfate. ATP + Adenylyl sulfate <=> ADP + 3'-Phosphoadenylyl sulfate (R00509, EC 2.7.1.25). Catalysed by adenylylsulfate kinase: cysC (ACJYJG_09600).
3. 3'-Phosphoadenylyl sulfate => Sulfite. Thioredoxin + 3'-Phosphoadenylyl sulfate <=> Thioredoxin disulfide + Sulfite + Adenosine 3',5'-bisphosphate (R02021, EC 1.8.4.8). Catalysed by phosphoadenosine phosphosulfate reductase: ACJYJG_27585.
4. Sulfite <=> Hydrogen sulfide. Hydrogen sulfide + 3 NADP+ + 3 H2O <=> Sulfite + 3 NADPH + 3 H+ (R00858, EC 1.8.1.2). Catalysed by sulfite reductase (NADPH) hemoprotein beta-component: cysI (ACJYJG_13665).

## Cysteine biosynthesis, serine => cysteine (module M00021, complete in this genome)
1. L-Serine => O-Acetyl-L-serine. L-Serine + Acetyl-CoA <=> O-Acetyl-L-serine + CoA (R00586, EC 2.3.1.30). Catalysed by serine O-acetyltransferase: cysE (ACJYJG_27865).
2. O-Acetyl-L-serine + Hydrogen sulfide => L-Cysteine. O-Acetyl-L-serine + Hydrogen sulfide <=> L-Cysteine + Acetate (R00897, EC 2.5.1.47). Catalysed by cysteine synthase: cysK (ACJYJG_00335), cysK (ACJYJG_12550), cysK (ACJYJG_21280).

## Further reactions
L-Homoserine => O-Succinyl-L-homoserine. Succinyl-CoA + L-Homoserine <=> CoA + O-Succinyl-L-homoserine (R01777, EC 2.3.1.46). Catalysed by homoserine O-acetyltransferase/O-succinyltransferase: ACJYJG_17690; homoserine O-succinyltransferase/O-acetyltransferase: metA (ACJYJG_09300).

## Other genes on the map
cysT (ACJYJG_02915): sulfate/thiosulfate transport system permease protein [K02046]
cysT (ACJYJG_07445): sulfate/thiosulfate transport system permease protein [K02046]
ACJYJG_02910: sulfate ABC transporter substrate-binding protein [K23163]
ACJYJG_07460: sulfate ABC transporter substrate-binding protein [K23163]

## Modules complete in this genome
Cysteine biosynthesis, serine => cysteine (M00021)
Assimilatory sulfate reduction, sulfate => H2S (M00176)
